Organism: Tatumella morbirosei. Proteins placed by automatic annotation (unreviewed entries).

Sub-pathway: 5-phospho-alpha-D-ribose 1-diphosphate from D-ribose 5-phosphate (route I)
Step 1 of 1: ribose-phosphate diphosphokinase (EC 2.7.6.1). Genes: prs (HA49_11345, A0A095VDQ5)
  D-ribose 5-phosphate + ATP = 5-phospho-alpha-D-ribose 1-diphosphate + AMP + H(+) [RHEA:15609]

Not placed at a step:
Member: phosphopentomutase (EC 5.4.2.7). Genes: deoB (HA49_05860, A0A095VJL0)
  2-deoxy-alpha-D-ribose 1-phosphate = 2-deoxy-D-ribose 5-phosphate [RHEA:27658]
  alpha-D-ribose 1-phosphate = D-ribose 5-phosphate [RHEA:18793]

Pathway: 5-phospho-alpha-D-ribose 1-diphosphate biosynthesis (metabolic intermediate biosynthesis) in Tatumella morbirosei.
